Glycerol degradation via glycerol kinase pathway in Mesorhizobium waimense

Class: Polyol metabolism. Proteins placed by automatic annotation (unreviewed entries).

Sub-pathway: sn-glycerol 3-phosphate from glycerol
Step 1 of 1: glycerol kinase (EC 2.7.1.30). Genes: glpK (D3227_20520, A0A3A5KLX6)
  glycerol + ATP = sn-glycerol 3-phosphate + ADP + H(+) [RHEA:21644]
